Purine synthesis in Staphylococcus hominis VCU122
Subsystem of AGORA2 Staphylococcus hominis VCU122, a genome-scale metabolic model of Staphylococcus hominis VCU122, version 2.01. It holds 11 reactions and 13 genes.

1. adenylsuccinate lyase (ADSL1r), EC 4.3.2.2
   N6-(1,2-Dicarboxyethyl)-AMP <=> AMP + Fumarate  (cytosol)
   Genes: (purB or SEVCU122_RS01215) or (purB or SEVCU122_RS01215)
   Rhea 16856; KEGG R01083; MetaNetX MNXR95493

2. adenylosuccinate lyase (ADSL2r), EC 4.3.2.2
   (S)-2-[5-Amino-1-(5-phospho-D-ribosyl)imidazole-4-carboxamido]succinate <=> 5-Amino-1-(5-Phospho-D-ribosyl)imidazole-4-carboxamide + Fumarate  (cytosol)
   Genes: (SEVCU122_RS01215 or purB) or (purB or SEVCU122_RS01215)
   MetaNetX MNXR95494

3. Phosphoribosylaminoimidazolecarboxamide Formyltransferase (AICART), EC 2.1.2.3
   10-Formyltetrahydrofolate + 5-Amino-1-(5-Phospho-D-ribosyl)imidazole-4-carboxamide <=> 5-Formamido-1-(5-phospho-D-ribosyl)imidazole-4-carboxamide + 5,6,7,8-Tetrahydrofolate  (cytosol)
   Genes: 904339.3.832_12.peg
   Rhea 22195; KEGG R04560; MetaNetX MNXR95639

4. IMP Cyclohydrolase (IMPC), EC 2.1.2.3, 3.5.4.10
   H2O + IMP <=> 5-Formamido-1-(5-phospho-D-ribosyl)imidazole-4-carboxamide  (cytosol)
   Genes: 904339.3.832_12.peg
   Rhea 18448; KEGG R01127; MetaNetX MNXR100783

5. Glutamine Phosphoribosyldiphosphate Amidotransferase (GLUPRT), EC 2.4.2.14
   L-glutamine + H2O + 5-Phospho-alpha-D-ribose 1-diphosphate => L-glutamate + Diphosphate + 5-Phospho-beta-D-ribosylamine  (cytosol)
   Genes: 904339.3.835.peg
   Rhea 14908; KEGG R01072; MetaNetX MNXR100287

6. phosphoribosylglycinamide synthetase (PRAGS), EC 6.3.4.13
   ATP + Glycine + 5-Phospho-beta-D-ribosylamine => ADP + N1-(5-Phospho-D-ribosyl)glycinamide + H+ + phosphate  (cytosol)
   Genes: 904339.3.831.peg
   MetaNetX MNXR69784

7. phosphoribosylglycinamide formyltransferase, irreversible (GARFTi), EC 2.1.2.2
   10-Formyltetrahydrofolate + N1-(5-Phospho-D-ribosyl)glycinamide => N2-Formyl-N1-(5-phospho-D-ribosyl)glycinamide + H+ + 5,6,7,8-Tetrahydrofolate  (cytosol)
   Genes: 904339.3.833_3.peg
   MetaNetX MNXR2551

8. Phosphoribosylformylglycinamidine Synthase (PRFGS), EC 6.3.5.3
   ATP + N2-Formyl-N1-(5-phospho-D-ribosyl)glycinamide + L-glutamine + H2O => ADP + 2-(Formamido)-N1-(5-phospho-D-ribosyl)acetamidine + L-glutamate + H+ + phosphate  (cytosol)
   Genes: 904339.3.836_5.peg or 904339.3.837_6.peg or 904339.3.838_7.peg
   MetaNetX MNXR103165

9. phosphoribosylaminoimidazole synthase (PRAIS), EC 6.3.3.1
   ATP + 2-(Formamido)-N1-(5-phospho-D-ribosyl)acetamidine => ADP + 5-amino-1-(5-phospho-D-ribosyl)imidazole + 2 H+ + phosphate  (cytosol)
   Genes: 904339.3.834_8.peg
   MetaNetX MNXR103157

10. Phosphoribosylaminoimidazole carboxylase (AIRC4), EC 4.1.1.21
   5-amino-1-(5-phospho-D-ribosyl)imidazole + ATP + Bicarbonate => 5-amino-1-(5-phospho-D-ribosyl)imidazole-4-carboxylate + ADP + H+ + phosphate  (cytosol)
   Genes: 904339.3.840_9.peg or 904339.3.841_22.peg
   MetaNetX MNXR79878

11. phosphoribosylaminoimidazolesuccinocarboxamide synthase (PRASCSi), EC 6.3.2.6
   5-amino-1-(5-phospho-D-ribosyl)imidazole-4-carboxylate + L-aspartate + ATP => (S)-2-[5-Amino-1-(5-phospho-D-ribosyl)imidazole-4-carboxamido]succinate + ADP + H+ + phosphate  (cytosol)
   Genes: 904339.3.839_10.peg
   MetaNetX MNXR103158

Genes: purB, SEVCU122_RS01215, 904339.3.832_12.peg, 904339.3.840_9.peg, 904339.3.841_22.peg, 904339.3.833_3.peg, 904339.3.835.peg, 904339.3.831.peg, 904339.3.834_8.peg, 904339.3.839_10.peg, 904339.3.836_5.peg, 904339.3.837_6.peg, 904339.3.838_7.peg